Phosphotransferase system (PTS) - Shewanella frigidimarina
KEGG pathway sfr02060
Organism: Shewanella frigidimarina (Prokaryotes > Bacteria > other Gammaproteobacteria > Shewanella)
Genes are placed on KEGG's reference pathway by orthology. The organism may not use every step.
Class: Environmental Information Processing > Membrane transport

## Interactions and regulation (reference wiring, genes placed by orthology)
- Sfri_1768 [ptsI] activates Sfri_1769 [ptsH] by phosphorylation.
- Sfri_1769 [ptsH] activates the complex of Sfri_1767 [crr] + Sfri_1264 [ptsG]/Sfri_2652 [ptsG] and Sfri_1767 [crr] by phosphorylation.
- The complex of Sfri_1767 [crr] + Sfri_1264 [ptsG]/Sfri_2652 [ptsG] is linked to D-Glucose 6-phosphate (relation type not given).
- Sfri_1767 [crr] is linked to Maltose 6'-phosphate/D-Glucose 6-phosphate (relation type not given).
- Sfri_1767 [crr] is linked to Arbutin 6-phosphate/Salicin 6-phosphate/6-Phospho-beta-D-glucosyl-(1,4)-D-glucose (relation type not given).
- Sfri_1767 [crr] is linked to N-Acetylmuramic acid 6-phosphate (relation type not given).
- Sfri_1767 [crr] is linked to alpha,alpha'-Trehalose 6-phosphate (relation type not given).
- Sfri_1768 [ptsI] activates Sfri_2653 [fruB]/Sfri_1769 [ptsH] by phosphorylation.
- D-Glucose is linked to the complex of Sfri_1767 [crr] + Sfri_1264 [ptsG]/Sfri_2652 [ptsG] (relation type not given).
- Maltose/D-Glucose is linked to Sfri_1767 [crr] (relation type not given).
- Sfri_2944 [ptsP] activates Sfri_3381 [ptsO] by phosphorylation.
- Sfri_3381 [ptsO] activates Sfri_3379 [ptsN] by phosphorylation.
- Arbutin/Salicin/Cellobiose is linked to Sfri_1767 [crr] (relation type not given).
- Nitrogen is linked to Sfri_3379 [ptsN] (relation type not given).
- alpha,alpha-Trehalose is linked to Sfri_1767 [crr] (relation type not given).
- N-Acetylmuramate is linked to Sfri_1767 [crr] (relation type not given).

## Genes
- Sfri_1768: phosphoenolpyruvate--protein phosphotransferase [K08483; EC 2.7.3.9]
- Sfri_1769: phosphocarrier, HPr family protein [K02784]
- Sfri_1767: PTS system, glucose subfamily, IIA subunit [K02777; EC 2.7.1.-]
- Sfri_1264: PTS system, glucose-like IIB subunint [K02779; EC 2.7.1.199]
- Sfri_2652: PTS system, glucose-specific IIBC subunit [K02779; EC 2.7.1.199]
- Sfri_2653: phosphoenolpyruvate--protein phosphotransferase [K23993; EC 2.7.3.9, 2.7.1.202]
- Sfri_2944: PTSINtr with GAF domain, PtsP [K08484; EC 2.7.3.9]
- Sfri_3381: phosphocarrier, HPr family protein [K08485]
- Sfri_3379: PTS IIA-like nitrogen-regulatory protein PtsN [K02806; EC 2.7.1.-]
